Organism: Homo sapiens

Components:
1. ZBED8 (Protein ZBED8, UniProt Q8IZ13)
2. ZNF507 (Zinc finger protein 507, UniProt Q8TCN5)

hu.MAP: huMAP3_08248.1
Evidence: machine learning method evidence used in automatic assertion (ECO:0008004)

Complex: Predicted complex ZBED8-ZNF507
Complex Portal accession: CPX-12311